Membrane Lipid Metabolism in Bradyrhizobium valentinum LmjM3
Subsystem of EMBL GEMs Bradyrhizobium valentinum LmjM3, a genome-scale metabolic model of Bradyrhizobium valentinum LmjM3. It holds 59 reactions and 47 genes.
The model file names no subsystems; reactions are grouped by the subsystem or pathway that their identifiers have in BiGG, VMH, KEGG or MetaCyc, so a group may be only a fragment of its pathway.

1. Acyl-CoA dehydrogenase (butanoyl-CoA) (ACOAD1f), EC 1.3.99.3
   Butanoyl-CoA + FAD <-> Crotonoyl-CoA + FADH2  (cytosol)
   Genes: WP_057848460.1 or WP_057848715.1 or WP_057851823.1 or WP_057855287.1 or WP_057855290.1 or WP_057855320.1 or WP_057855758.1 or WP_082646293.1

2. 3-hydroxyacyl-CoA dehydratase (3-hydroxybutanoyl-CoA) (ECOAH1), EC 4.2.1.55
   (S)-3-Hydroxybutanoyl-CoA <-> Crotonoyl-CoA + H2O  (cytosol)
   Genes: WP_057848458.1 or WP_057848674.1 or WP_057849030.1 or WP_057849585.1 or WP_057850791.1 or WP_057852604.1 or WP_057853048.1 or WP_057853124.1 or WP_057854347.1 or WP_057855572.1 or WP_057855772.1

3. Acyl-CoA dehydrogenase (hexanoyl-CoA) (ACOAD2f), EC 1.3.99.3
   FAD + Hexanoyl-CoA (n-C6:0CoA) <-> FADH2 + Trans-Hex-2-enoyl-CoA  (cytosol)
   Genes: WP_057848460.1 or WP_057848715.1 or WP_057851823.1 or WP_057855287.1 or WP_057855290.1 or WP_057855320.1 or WP_057855758.1 or WP_082646293.1

4. 3-hydroxyacyl-CoA dehydratase (3-hydroxyhexanoyl-CoA) (ECOAH2), EC 4.2.1.74
   (S)-3-Hydroxyhexanoyl-CoA <-> H2O + Trans-Hex-2-enoyl-CoA  (cytosol)
   Genes: WP_057848458.1 or WP_057849030.1 or WP_057849585.1 or WP_057852604.1 or WP_057853048.1 or WP_057853124.1 or WP_057854347.1 or WP_057855254.1 or WP_057855572.1 or WP_057855772.1

5. Acyl-CoA dehydrogenase (octanoyl-CoA) (ACOAD3f), EC 1.3.99.3
   FAD + Octanoyl-CoA (n-C8:0CoA) <-> FADH2 + Trans-Oct-2-enoyl-CoA  (cytosol)
   Genes: WP_057848460.1 or WP_057848715.1 or WP_057851823.1 or WP_057855287.1 or WP_057855290.1 or WP_057855320.1 or WP_057855758.1 or WP_082646293.1

6. 3-hydroxyacyl-CoA dehydratase (3-hydroxyoctanoyl-CoA) (ECOAH3), EC 4.2.1.74
   (S)-3-Hydroxyoctanoyl-CoA <-> H2O + Trans-Oct-2-enoyl-CoA  (cytosol)
   Genes: WP_057848458.1 or WP_057849030.1 or WP_057849585.1 or WP_057852604.1 or WP_057853048.1 or WP_057853124.1 or WP_057854347.1 or WP_057855254.1 or WP_057855572.1 or WP_057855772.1

7. Acyl-CoA dehydrogenase (dodecanoyl-CoA) (ACOAD5f), EC 1.3.99.3
   Dodecanoyl-CoA (n-C12:0CoA) + FAD -> Trans-Dodec-2-enoyl-CoA + FADH2  (cytosol)
   Genes: WP_057848460.1 or WP_057848715.1 or WP_057851823.1 or WP_057855287.1 or WP_057855290.1 or WP_057855320.1 or WP_057855758.1 or WP_082646293.1

8. 3-hydroxyacyl-CoA dehydratase (3-hydroxydodecanoyl-CoA) (ECOAH5), EC 4.2.1.74
   (S)-3-Hydroxydodecanoyl-CoA <-> Trans-Dodec-2-enoyl-CoA + H2O  (cytosol)
   Genes: WP_057848458.1 or WP_057849030.1 or WP_057849585.1 or WP_057852604.1 or WP_057853048.1 or WP_057853124.1 or WP_057854347.1 or WP_057855572.1 or WP_057855772.1

9. Acyl-CoA dehydrogenase (tetradecanoyl-CoA) (ACOAD6f), EC 1.3.99.3
   FAD + Tetradecanoyl-CoA (n-C14:0CoA) <-> FADH2 + Trans-Tetradec-2-enoyl-CoA  (cytosol)
   Genes: WP_057848460.1 or WP_057848715.1 or WP_057851823.1 or WP_057855287.1 or WP_057855290.1 or WP_057855320.1 or WP_057855758.1 or WP_082646293.1

10. 3-cis-2-trans-enoyl-CoA isomerase (CTECOAI6), EC 5.3.3.8
   Tetradecenoyl-CoA (n-C14:1CoA) <-> Trans-Tetradec-2-enoyl-CoA  (cytosol)
   Genes: WP_057849030.1 or WP_057849585.1 or WP_057852604.1 or WP_057853124.1 or WP_057853594.1 or WP_057854347.1 or WP_057855572.1 or WP_057855772.1

11. 3-hydroxyacyl-CoA dehydratase (3-hydroxytetradecanoyl-CoA) (ECOAH6), EC 4.2.1.74
   (S)-3-Hydroxytetradecanoyl-CoA <-> H2O + Trans-Tetradec-2-enoyl-CoA  (cytosol)
   Genes: WP_057848458.1 or WP_057849030.1 or WP_057849585.1 or WP_057852604.1 or WP_057853048.1 or WP_057853124.1 or WP_057854347.1 or WP_057855254.1 or WP_057855572.1 or WP_057855772.1

12. Acyl-CoA dehydrogenase (octadecanoyl-CoA) (ACOAD8f)
   FAD + Stearoyl-CoA (n-C18:0CoA) <-> FADH2 + Trans-Octadec-2-enoyl-CoA  (cytosol)
   Genes: WP_057848460.1 or WP_057848715.1 or WP_057851823.1 or WP_057855287.1 or WP_057855290.1 or WP_057855320.1 or WP_057855758.1 or WP_082646293.1

13. 3-cis-2-trans-enoyl-CoA isomerase (CTECOAI8), EC 5.3.3.8
   Octadecenoyl-CoA (n-C18:1CoA) <-> Trans-Octadec-2-enoyl-CoA  (cytosol)
   Genes: WP_057849030.1 or WP_057849585.1 or WP_057852604.1 or WP_057853124.1 or WP_057853594.1 or WP_057854347.1 or WP_057855572.1 or WP_057855772.1

14. 3-hydroxyacyl-CoA dehydratase (3-hydroxyoctadecanoyl-CoA) (ECOAH8), EC 4.2.1.134
   (S)-3-Hydroxyoctadecanoyl-CoA <-> H2O + Trans-Octadec-2-enoyl-CoA  (cytosol)
   Genes: WP_057848458.1 or WP_057849030.1 or WP_057849585.1 or WP_057849915.1 or WP_057852604.1 or WP_057853124.1 or WP_057854347.1 or WP_057855572.1 or WP_057855772.1

15. 3-cis-2-trans-enoyl-CoA isomerase (CTECOAI7), EC 5.3.3.8
   Hexadecenoyl-CoA (n-C16:1CoA) <-> Trans-Hexadec-2-enoyl-CoA  (cytosol)
   Genes: WP_057849030.1 or WP_057849585.1 or WP_057852604.1 or WP_057853124.1 or WP_057853594.1 or WP_057854347.1 or WP_057855572.1 or WP_057855772.1

16. Acyl-CoA dehydrogenase (hexadecanoyl-CoA) (ACOAD7f), EC 1.3.99.3
   FAD + Palmitoyl-CoA (n-C16:0CoA) <-> FADH2 + Trans-Hexadec-2-enoyl-CoA  (cytosol)
   Genes: WP_057848460.1 or WP_057848715.1 or WP_057851823.1 or WP_057855287.1 or WP_057855290.1 or WP_057855320.1 or WP_057855758.1 or WP_082646293.1

17. 3-hydroxyacyl-CoA dehydratase (3-hydroxyhexadecanoyl-CoA) (ECOAH7), EC 4.2.1.74
   (S)-3-Hydroxyhexadecanoyl-CoA <-> H2O + Trans-Hexadec-2-enoyl-CoA  (cytosol)
   Genes: WP_057848458.1 or WP_057849030.1 or WP_057849585.1 or WP_057852604.1 or WP_057853048.1 or WP_057853124.1 or WP_057854347.1 or WP_057855254.1 or WP_057855572.1 or WP_057855772.1

18. Acetyl-CoA C-acetyltransferase (ACACT1r), EC 2.3.1.9
   2 Acetyl-CoA <-> Acetoacetyl-CoA + CoA  (cytosol)
   Genes: WP_057848459.1 or WP_057848717.1 or WP_057852106.1 or WP_057854941.1 or WP_057855239.1 or WP_057855291.1

19. 3-hydroxyacyl-CoA dehydrogenase (acetoacetyl-CoA) (HACD1), EC 1.1.1.35
   Acetoacetyl-CoA + H+ + NADH <-> (S)-3-Hydroxybutanoyl-CoA + NAD+  (cytosol)
   Genes: WP_057848458.1 or WP_057854684.1 or WP_082646371.1

20. 3-hydroxyacyl-CoA dehydrogenase (acetoacetyl-CoA) (HACD1i), EC 1.1.1.35
   (S)-3-Hydroxybutanoyl-CoA + NAD+ -> Acetoacetyl-CoA + H+ + NADH  (cytosol)
   Genes: WP_057848458.1 or WP_057848674.1 or WP_057848688.1 or WP_057853594.1

21. 3-ketoacyl-CoA thiolase (KAT1), EC 2.3.1.9
   Acetoacetyl-CoA + CoA -> 2 Acetyl-CoA  (cytosol)
   Genes: WP_057848459.1 or WP_057848717.1 or WP_057850357.1

22. Acetyl-CoA C-acyltransferase (butanoyl-CoA) (r) (ACACT2r), EC 2.3.1.9
   Acetyl-CoA + Butanoyl-CoA <-> 3-Oxohexanoyl-CoA + CoA  (cytosol)
   Genes: WP_057848459.1 or WP_057848717.1 or WP_057855291.1

23. 3-hydroxyacyl-CoA dehydrogenase (3-oxohexanoyl-CoA) (HACD2), EC 1.1.1.35
   3-Oxohexanoyl-CoA + H+ + NADH <-> (S)-3-Hydroxyhexanoyl-CoA + NAD+  (cytosol)
   Genes: WP_057848458.1 or WP_057854684.1 or WP_082646371.1

24. 3-hydroxyacyl-CoA dehydrogenase (3-oxohexanoyl-CoA) (HACD2i), EC 1.1.1.35
   (S)-3-Hydroxyhexanoyl-CoA + NAD+ -> 3-Oxohexanoyl-CoA + H+ + NADH  (cytosol)
   Genes: WP_057848458.1 or WP_057848688.1 or WP_057853594.1

25. Acetyl-CoA C-acyltransferase (hexanoyl-CoA) (r) (ACACT3r), EC 2.3.1.9
   Acetyl-CoA + Hexanoyl-CoA (n-C6:0CoA) <-> 3-Oxooctanoyl-CoA + CoA  (cytosol)
   Genes: WP_057848459.1 or WP_057848717.1 or WP_057855291.1

26. 3-hydroxyacyl-CoA dehydrogenase (3-oxooctanoyl-CoA) (HACD3), EC 1.1.1.35
   3-Oxooctanoyl-CoA + H+ + NADH <-> (S)-3-Hydroxyoctanoyl-CoA + NAD+  (cytosol)
   Genes: WP_057848458.1 or WP_057854684.1 or WP_082646371.1

27. 3-hydroxyacyl-CoA dehydrogenase (3-oxooctanoyl-CoA) (HACD3i), EC 1.1.1.35
   (S)-3-Hydroxyoctanoyl-CoA + NAD+ -> 3-Oxooctanoyl-CoA + H+ + NADH  (cytosol)
   Genes: WP_057848458.1 or WP_057848688.1 or WP_057853594.1

28. Acetyl-CoA C-acyltransferase (octanoyl-CoA) (r) (ACACT4r), EC 2.3.1.9
   Acetyl-CoA + Octanoyl-CoA (n-C8:0CoA) <-> 3-Oxodecanoyl-CoA + CoA  (cytosol)
   Genes: WP_057848459.1 or WP_057848717.1 or WP_057855291.1

29. 3-hydroxyacyl-CoA dehydrogenase (3-oxodecanoyl-CoA) (HACD4), EC 1.1.1.35
   3-Oxodecanoyl-CoA + H+ + NADH <-> (S)-3-Hydroxydecanoyl-CoA + NAD+  (cytosol)
   Genes: WP_057848458.1 or WP_057854684.1 or WP_082646371.1

30. 3-hydroxyacyl-CoA dehydratase (3-hydroxydecanoyl-CoA) (ECOAH4), EC 4.2.1.74
   (S)-3-Hydroxydecanoyl-CoA <-> Trans-Dec-2-enoyl-CoA + H2O  (cytosol)
   Genes: WP_057848458.1 or WP_057849030.1 or WP_057849585.1 or WP_057852604.1 or WP_057853048.1 or WP_057853124.1 or WP_057854347.1 or WP_057855254.1 or WP_057855572.1 or WP_057855772.1

31. Acyl-CoA dehydrogenase (decanoyl-CoA) (ACOAD4f), EC 1.3.99.3
   Decanoyl-CoA (n-C10:0CoA) + FAD <-> Trans-Dec-2-enoyl-CoA + FADH2  (cytosol)
   Genes: WP_057848460.1 or WP_057848715.1 or WP_057851823.1 or WP_057855287.1 or WP_057855290.1 or WP_057855320.1 or WP_057855758.1 or WP_082646293.1

32. 3-hydroxyacyl-CoA dehydrogenase (3-oxodecanoyl-CoA) (HACD4i), EC 1.1.1.35
   (S)-3-Hydroxydecanoyl-CoA + NAD+ -> 3-Oxodecanoyl-CoA + H+ + NADH  (cytosol)
   Genes: WP_057848458.1 or WP_057848688.1 or WP_057853594.1

33. Acetyl-CoA C-acyltransferase (dodecanoyl-CoA) (r) (ACACT6r), EC 2.3.1.9
   Acetyl-CoA + Dodecanoyl-CoA (n-C12:0CoA) <-> 3-Oxotetradecanoyl-CoA + CoA  (cytosol)
   Genes: WP_057848459.1 or WP_057848717.1 or WP_057855291.1

34. 3-hydroxyacyl-CoA dehydrogenase (3-oxotetradecanoyl-CoA) (HACD6), EC 1.1.1.35
   3-Oxotetradecanoyl-CoA + H+ + NADH <-> (S)-3-Hydroxytetradecanoyl-CoA + NAD+  (cytosol)
   Genes: WP_057848458.1 or WP_057854684.1 or WP_082646371.1

35. 3-hydroxyacyl-CoA dehydrogenase (3-oxotetradecanoyl-CoA) (HACD6i), EC 1.1.1.35
   (S)-3-Hydroxytetradecanoyl-CoA + NAD+ -> 3-Oxotetradecanoyl-CoA + H+ + NADH  (cytosol)
   Genes: WP_057848458.1 or WP_057848688.1 or WP_057853594.1

36. Acetyl-CoA C-acyltransferase (tetradecanoyl-CoA) (r) (ACACT7r), EC 2.3.1.9
   Acetyl-CoA + Tetradecanoyl-CoA (n-C14:0CoA) <-> 3-Oxohexadecanoyl-CoA + CoA  (cytosol)
   Genes: WP_057848459.1 or WP_057848717.1 or WP_057855291.1

37. 3-hydroxyacyl-CoA dehydrogenase (3-oxohexadecanoyl-CoA) (HACD7), EC 1.1.1.35
   3-Oxohexadecanoyl-CoA + H+ + NADH <-> (S)-3-Hydroxyhexadecanoyl-CoA + NAD+  (cytosol)
   Genes: WP_057848458.1 or WP_057854684.1 or WP_082646371.1

38. 3-hydroxyacyl-CoA dehydrogenase (3-oxohexadecanoyl-CoA) (HACD7i), EC 1.1.1.35
   (S)-3-Hydroxyhexadecanoyl-CoA + NAD+ -> 3-Oxohexadecanoyl-CoA + H+ + NADH  (cytosol)
   Genes: WP_057848458.1 or WP_057848688.1 or WP_057853594.1

39. Acetyl-CoA acyltransferase (hexadecanoyl-CoA), (r) (ACACT8r)
   3-Oxooctadecanoyl-CoA + CoA <-> Acetyl-CoA + Palmitoyl-CoA (n-C16:0CoA)  (cytosol)
   Genes: WP_057848459.1 or WP_057848717.1 or WP_057855291.1

40. Acetyl-CoA carboxylase (ACCOAC), EC 6.4.1.2
   Acetyl-CoA + ATP + Bicarbonate -> ADP + H+ + Malonyl-CoA + Phosphate  (cytosol)
   Genes: WP_057850020.1 and WP_057854748.1 and WP_057854749.1 and WP_057854980.1

41. Malonyl-CoA-ACP transacylase (MCOATA), EC 2.3.1.86
   Acyl carrier protein + Malonyl-CoA <-> CoA + Malonyl-[acyl-carrier protein]  (cytosol)
   Genes: WP_057851456.1 or (WP_008969609.1 and WP_057851456.1)

42. Fatty acid biosynthesis (n-C12:0) (C120SN)
   Acetoacetyl-ACP + 14 H+ + 4 Malonyl-[acyl-carrier protein] + 10 NADPH -> 4 Acyl carrier protein + 4 CO2 + Dodecanoyl-ACP (n-C12:0ACP) + 5 H2O + 10 NADP+  (cytosol)
   Genes: (WP_057849915.1 and WP_057851454.1 and WP_057851455.1 and WP_057854814.1) or (WP_057849915.1 and WP_057851455.1 and WP_057854814.1 and WP_057854815.1) or (WP_057851454.1 and WP_057851455.1 and WP_057854814.1 and WP_057854816.1) or (WP_057851455.1 and WP_057854814.1 and WP_057854815.1 and WP_057854816.1)

43. Acetyl-CoA ACP transacylase (ACOATA), EC 2.3.1.86
   Acyl carrier protein + Acetyl-CoA <-> Acetyl-ACP + CoA  (cytosol)
   Genes: WP_057849412.1 or WP_057849916.1 or WP_057851454.1 or WP_057854815.1 or (WP_008969609.1 and WP_057849412.1)

44. Beta-ketoacyl-ACP synthase (KAS14), EC 2.3.1.86
   Acetyl-ACP + H+ + Malonyl-[acyl-carrier protein] -> Acyl carrier protein + Acetoacetyl-ACP + CO2  (cytosol)
   Genes: WP_057849412.1 or WP_057849916.1 or WP_057851454.1 or WP_057852127.1 or WP_057854815.1

45. Fatty acid biosynthesis (n-C14:0) (C140SN)
   Acetoacetyl-ACP + 17 H+ + 5 Malonyl-[acyl-carrier protein] + 12 NADPH -> 5 Acyl carrier protein + 5 CO2 + 6 H2O + Myristoyl-ACP (n-C14:0ACP) + 12 NADP+  (cytosol)
   Genes: (WP_057849915.1 and WP_057851454.1 and WP_057851455.1 and WP_057854814.1) or (WP_057849915.1 and WP_057851455.1 and WP_057854814.1 and WP_057854815.1) or (WP_057851454.1 and WP_057851455.1 and WP_057854814.1 and WP_057854816.1) or (WP_057851455.1 and WP_057854814.1 and WP_057854815.1 and WP_057854816.1)

46. Fatty acid biosynthesis (n-C14:1) (C141SN)
   Acetoacetyl-ACP + 16 H+ + 5 Malonyl-[acyl-carrier protein] + 11 NADPH -> 5 Acyl carrier protein + 5 CO2 + 6 H2O + 11 NADP+ + Cis-tetradec-7-enoyl-[acyl-carrier protein] (n-C14:1)  (cytosol)
   Genes: WP_057849915.1 and WP_057851455.1 and WP_057854814.1 and WP_057854815.1 and WP_057854816.1

47. Fatty acid biosynthesis (n-C16:0) (C160SN)
   Acetoacetyl-ACP + 20 H+ + 6 Malonyl-[acyl-carrier protein] + 14 NADPH -> 6 Acyl carrier protein + 6 CO2 + 7 H2O + 14 NADP+ + Palmitoyl-ACP (n-C16:0ACP)  (cytosol)
   Genes: (WP_057849915.1 and WP_057851454.1 and WP_057851455.1 and WP_057854814.1) or (WP_057849915.1 and WP_057851455.1 and WP_057854814.1 and WP_057854815.1) or (WP_057851454.1 and WP_057851455.1 and WP_057854814.1 and WP_057854816.1) or (WP_057851455.1 and WP_057854814.1 and WP_057854815.1 and WP_057854816.1)

48. Fatty acid biosynthesis (n-C16:1) (C161SN)
   Acetoacetyl-ACP + 19 H+ + 6 Malonyl-[acyl-carrier protein] + 13 NADPH -> 6 Acyl carrier protein + 6 CO2 + 7 H2O + Cis-hexadec-9-enoyl-[acyl-carrier protein] (n-C16:1) + 13 NADP+  (cytosol)
   Genes: WP_057849915.1 and WP_057851455.1 and WP_057854814.1 and WP_057854815.1 and WP_057854816.1

49. Fatty acid biosynthesis (n-C18:1) (C181SN)
   Acetoacetyl-ACP + 22 H+ + 7 Malonyl-[acyl-carrier protein] + 15 NADPH -> 7 Acyl carrier protein + 7 CO2 + 8 H2O + 15 NADP+ + Cis-octadec-11-enoyl-[acyl-carrier protein] (n-C18:1)  (cytosol)
   Genes: WP_057849915.1 and WP_057851454.1 and WP_057851455.1 and WP_057854814.1 and WP_057854815.1 and WP_057854816.1

50. 3-hydroxy-myristoyl-ACP synthesis (KAS16)
   Dodecanoyl-ACP (n-C12:0ACP) + 2 H+ + Malonyl-[acyl-carrier protein] + NADPH -> (R)-3-Hydroxytetradecanoyl-[acyl-carrier protein] + Acyl carrier protein + CO2 + NADP+  (cytosol)
   Genes: (WP_057851454.1 and WP_057851455.1) or (WP_057851455.1 and WP_057854815.1)

51. Beta-ketoacyl-ACP synthase (2) (KAS15), EC 2.3.1.180
   Acetyl-CoA + H+ + Malonyl-[acyl-carrier protein] -> Acetoacetyl-ACP + CO2 + CoA  (cytosol)
   Genes: WP_057849412.1 or WP_057851454.1

52. Malonyl-ACP decarboxylase (MACPD), EC 4.1.1.87
   H+ + Malonyl-[acyl-carrier protein] -> Acetyl-ACP + CO2  (cytosol)
   Genes: WP_057849412.1 or WP_057851454.1 or WP_057852127.1 or WP_057854815.1

53. Acetyl-CoA C-acyltransferase (decanoyl-CoA) (r) (ACACT5r), EC 2.3.1.9
   3-Oxododecanoyl-CoA + CoA -> Acetyl-CoA + Decanoyl-CoA (n-C10:0CoA)  (cytosol)
   Genes: WP_057848459.1 or WP_057848717.1 or WP_057855291.1

54. CDP-Diacylglycerol pyrophostatase (Ecoli) (CDAPPA_EC)
   H2O + 0.02 CDPdiacylglycerol (E coli) -> CMP + 2 H+ + 0.02 Phosphatidate (E.coli)  (cytosol)

55. CDP-Diacylglycerol synthetase (Ecoli) (DASYN_EC)
   CTP + H+ + 0.02 Phosphatidate (E.coli) <-> Diphosphate + 0.02 CDPdiacylglycerol (E coli)  (cytosol)
   Genes: WP_082646059.1

56. 3-hydroxyacyl-CoA dehydrogenase (3-oxododecanoyl-CoA) (HACD5), EC 1.1.1.35
   3-Oxododecanoyl-CoA + H+ + NADH <-> (S)-3-Hydroxydodecanoyl-CoA + NAD+  (cytosol)
   Genes: WP_057848458.1 or WP_057854684.1 or WP_082646371.1

57. 3-hydroxyacyl-CoA dehydrogenase (3-oxododecanoyl-CoA) (HACD5i), EC 1.1.1.35
   (S)-3-Hydroxydodecanoyl-CoA + NAD+ -> 3-Oxododecanoyl-CoA + H+ + NADH  (cytosol)
   Genes: WP_057848458.1 or WP_057848688.1 or WP_057853594.1

58. 3-hydroxyacyl-CoA dehydrogenase (3-oxooctadecanoyl-CoA), peroxisomal (HACD8), EC 1.1.1.35
   3-Oxooctadecanoyl-CoA + H+ + NADH <-> (S)-3-Hydroxyoctadecanoyl-CoA + NAD+  (cytosol)
   Genes: WP_057848458.1 or WP_057854684.1 or WP_082646371.1

59. 3-hydroxyacyl-CoA dehydrogenase (3-oxooctadecanoyl-CoA) (HACD8i), EC 1.1.1.35
   (S)-3-Hydroxyoctadecanoyl-CoA + NAD+ -> 3-Oxooctadecanoyl-CoA + H+ + NADH  (cytosol)
   Genes: WP_057848458.1 or WP_057853594.1